# Porphyrin metabolism - Clostridium tagluense
KEGG pathway ctag00860
Organism: Clostridium tagluense (Prokaryotes > Bacteria > Clostridia > Clostridium)
Projected from a reference pathway through KEGG orthologs, so not all of it need apply to this organism.
Class: Metabolism > Metabolism of cofactors and vitamins

Porphyrins are a group of chemical compounds with the backbone ring structure consisting of four linked pyrrole units. Metal complexes of porphyrins, as well as those of corrinoids with the one-carbon shorter ring structure, play important biological roles. They include iron-containing heme, magnesium-containing chlorophyll, nickel-containing coenzyme F430 and cobalt-containing cobamide (such as vitamin B12 coenzyme) as shown in this map.

Cobalamin biosynthesis, cobyrinate a,c-diamide => cobalamin (module M00122, complete in this genome):
1) Cob(II)yrinate a,c diamide => Adenosyl cobyrinate a,c diamide. 2 ATP + 2 Cob(II)yrinate a,c diamide + [Reduced NADPH---hemoprotein reductase] <=> 2 Triphosphate + 2 Adenosyl cobyrinate a,c diamide + [Oxidized NADPH---hemoprotein reductase] (R12184, EC 2.5.1.17). Catalysed by cob(I)alamin adenosyltransferase: LL095_09790.
2) Adenosyl cobyrinate a,c diamide => Adenosyl cobyrinate hexaamide. Adenosyl cobyrinate a,c diamide + 4 L-Glutamine + 4 ATP + 4 H2O <=> Adenosyl cobyrinate hexaamide + 4 L-Glutamate + 4 Orthophosphate + 4 ADP (R05225, EC 6.3.5.10). Catalysed by adenosylcobyric acid synthase: LL095_18635.
3) Adenosyl cobyrinate hexaamide => Adenosyl cobinamide. ATP + Adenosyl cobyrinate hexaamide + (R)-1-Aminopropan-2-ol <=> ADP + Orthophosphate + Adenosyl cobinamide (R07302, EC 6.3.1.10). Catalysed by adenosylcobinamide-phosphate synthase: cbiB (LL095_18630).
4) Adenosyl cobinamide => Adenosyl cobinamide phosphate. Adenosyl cobinamide + ATP <=> Adenosyl cobinamide phosphate + ADP (R05221, EC 2.7.1.156). Catalysed by adenosylcobinamide kinase / adenosylcobinamide-phosphate guanylyltransferase: cobU (LL095_10245). Alternatively: Adenosyl cobinamide + GTP <=> Adenosyl cobinamide phosphate + GDP (R06558, EC 2.7.1.156). Catalysed by adenosylcobinamide kinase / adenosylcobinamide-phosphate guanylyltransferase: cobU.
* Alternative to steps 3-4: Adenosyl cobyrinate hexaamide => Adenosyl cobinamide phosphate. Adenosyl cobyrinate hexaamide + D-1-Aminopropan-2-ol O-phosphate + ATP <=> Adenosyl cobinamide phosphate + ADP + Orthophosphate (R06529, EC 6.3.1.10). Catalysed by adenosylcobinamide-phosphate synthase: cbiB.
5) Adenosyl cobinamide phosphate => Adenosine-GDP-cobinamide. Adenosyl cobinamide phosphate + GTP <=> Adenosine-GDP-cobinamide + Diphosphate (R05222, EC 2.7.7.62). Catalysed by adenosylcobinamide kinase / adenosylcobinamide-phosphate guanylyltransferase: cobU.
6) New starting compound: Dimethylbenzimidazole => N1-(5-Phospho-alpha-D-ribosyl)-5,6-dimethylbenzimidazole. Nicotinate D-ribonucleotide + Dimethylbenzimidazole <=> Nicotinate + N1-(5-Phospho-alpha-D-ribosyl)-5,6-dimethylbenzimidazole + H+ (R04148, EC 2.4.2.21). Catalysed by nicotinate-nucleotide--dimethylbenzimidazole phosphoribosyltransferase: cobT (LL095_18545).
7) N1-(5-Phospho-alpha-D-ribosyl)-5,6-dimethylbenzimidazole => alpha-Ribazole. N1-(5-Phospho-alpha-D-ribosyl)-5,6-dimethylbenzimidazole + H2O <=> alpha-Ribazole + Orthophosphate (R04594, EC 3.1.3.73). Catalysed by alpha-ribazole phosphatase: cobC (LL095_18540).
8) Adenosine-GDP-cobinamide + alpha-Ribazole => Cobamide coenzyme. Cobamide coenzyme + GMP <=> Adenosine-GDP-cobinamide + alpha-Ribazole (R05223, EC 2.7.8.26). Catalysed by adenosylcobinamide-GDP ribazoletransferase: cobS (LL095_18535).

Cobalamin biosynthesis, anaerobic, uroporphyrinogen III => sirohydrochlorin => cobyrinate a,c-diamide (module M00924, partly present):
1) Uroporphyrinogen III => Precorrin 2. 2 S-Adenosyl-L-methionine + Uroporphyrinogen III <=> 2 S-Adenosyl-L-homocysteine + Precorrin 2 (R03194, EC 2.1.1.107). Catalysed by uroporphyrinogen III methyltransferase / synthase: cobA (LL095_10040).
2) Precorrin 2 => Sirohydrochlorin. Reaction R03947. No gene is listed for this step.
3) Sirohydrochlorin => Cobalt-sirohydrochlorin. Reaction R05807. No gene is listed for this step.
4) Cobalt-sirohydrochlorin => Cobalt-factor III. Cobalt-sirohydrochlorin + S-Adenosyl-L-methionine <=> Cobalt-factor III + S-Adenosyl-L-homocysteine (R05808, EC 2.1.1.151). Catalysed by precorrin-2/cobalt-factor-2 C20-methyltransferase: cobI (LL095_10010).
5) Cobalt-factor III => Cobalt-precorrin 4. S-Adenosyl-L-methionine + Cobalt-factor III + Reduced acceptor <=> S-Adenosyl-L-homocysteine + Cobalt-precorrin 4 + Acceptor (R11580, EC 2.1.1.272). Catalysed by precorrin-3B C17-methyltransferase / cobalt-factor III methyltransferase: cobJ (LL095_10025).
6) Cobalt-precorrin 4 => Cobalt-precorrin 5A. Cobalt-precorrin 4 + S-Adenosyl-L-methionine <=> Cobalt-precorrin 5A + S-Adenosyl-L-homocysteine (R05810, EC 2.1.1.271). Catalysed by precorrin-4/cobalt-precorrin-4 C11-methyltransferase: cobM (LL095_10015).
7) Cobalt-precorrin 5A => Cobalt-precorrin 5B. Reaction R07772. No gene is listed for this step.
8) Cobalt-precorrin 5B => Cobalt-precorrin 6. Cobalt-precorrin 5B + S-Adenosyl-L-methionine <=> Cobalt-precorrin 6 + S-Adenosyl-L-homocysteine (R07773, EC 2.1.1.195). Catalysed by cobalt-precorrin-5B (C1)-methyltransferase: cbiD (LL095_09995).
9) Cobalt-precorrin 6 => Cobalt-dihydro-precorrin 6. Cobalt-precorrin 6 + NADH + H+ <=> Cobalt-dihydro-precorrin 6 + NAD+ (R05812, EC 1.3.1.106). Catalysed by precorrin-6A/cobalt-precorrin-6A reductase: cobK (LL095_10030).
10) Cobalt-dihydro-precorrin 6 => Cobalt-precorrin 7. Cobalt-dihydro-precorrin 6 + S-Adenosyl-L-methionine <=> Cobalt-precorrin 7 + S-Adenosyl-L-homocysteine + CO2 (R07774, EC 2.1.1.196). Catalysed by cobalt-precorrin-6B (C15)-methyltransferase: cbiT (LL095_10005).
11) Cobalt-precorrin 7 => Cobalt-precorrin 8. Cobalt-precorrin 7 + S-Adenosyl-L-methionine <=> Cobalt-precorrin 8 + S-Adenosyl-L-homocysteine (R07775, EC 2.1.1.289). Catalysed by cobalt-precorrin-7 (C5)-methyltransferase: cbiE (LL095_10000).
12) Cobalt-precorrin 8 <=> Cobyrinate (R05814, EC 5.4.99.60). Catalysed by precorrin-8X/cobalt-precorrin-8 methylmutase: LL095_09990.
13) Cobyrinate => Cob(II)yrinate a,c diamide. Cobyrinate + 2 L-Glutamine + 2 ATP + 2 H2O <=> Cob(II)yrinate a,c diamide + 2 L-Glutamate + 2 ADP + 2 Orthophosphate (R05815, EC 6.3.5.11). Catalysed by cobyrinic acid a,c-diamide synthase: LL095_18520.

Heme biosynthesis, plants and bacteria, glutamate => heme (module M00121, partly present):
1) L-Glutamate => L-Glutamyl-tRNA(Glu). tRNA(Glu) + L-Glutamate + ATP <=> L-Glutamyl-tRNA(Glu) + Diphosphate + AMP (R05578, EC 6.1.1.17). Catalysed by glutamyl-tRNA synthetase: gltX (LL095_05690).
2) L-Glutamyl-tRNA(Glu) => (S)-4-Amino-5-oxopentanoate. L-Glutamyl-tRNA(Glu) + NADPH + H+ <=> (S)-4-Amino-5-oxopentanoate + tRNA(Glu) + NADP+ (R04109, EC 1.2.1.70). Catalysed by glutamyl-tRNA reductase: hemA (LL095_18625).
3) (S)-4-Amino-5-oxopentanoate => 5-Aminolevulinate. 5-Aminolevulinate <=> (S)-4-Amino-5-oxopentanoate (R02272, EC 5.4.3.8). Catalysed by glutamate-1-semialdehyde 2,1-aminomutase: hemL (LL095_18620).
4) 5-Aminolevulinate => Porphobilinogen. 2 5-Aminolevulinate <=> Porphobilinogen + 2 H2O (R00036, EC 4.2.1.24). Catalysed by porphobilinogen synthase: hemB (LL095_10045).
5) Porphobilinogen => Hydroxymethylbilane. 4 Porphobilinogen + H2O <=> Hydroxymethylbilane + 4 Ammonia (R00084, EC 2.5.1.61). Catalysed by hydroxymethylbilane synthase: hemC (LL095_10035).
6) Hydroxymethylbilane => Uroporphyrinogen III. Hydroxymethylbilane <=> Uroporphyrinogen III + H2O (R03165, EC 4.2.1.75). Catalysed by uroporphyrinogen III methyltransferase / synthase: cobA.
7) Uroporphyrinogen III => Coproporphyrinogen III. Uroporphyrinogen III <=> Coproporphyrinogen III + 4 CO2 (R03197, EC 4.1.1.37). Catalysed by uroporphyrinogen decarboxylase: LL095_09040.
8) Coproporphyrinogen III => Protoporphyrinogen IX. Reaction R03220 or R06895. No gene is listed for this step.
9) Protoporphyrinogen IX => Protoporphyrin. Protoporphyrinogen IX + 3 Quinone <=> Protoporphyrin + 3 Hydroquinone (R09489, EC 1.3.5.3). Catalysed by menaquinone-dependent protoporphyrinogen oxidase: LL095_10110.
10) Protoporphyrin => Heme. Reaction R00310. No gene is listed for this step.

Cobalamin biosynthesis, aerobic, uroporphyrinogen III => precorrin 2 => cobyrinate a,c-diamide (module M00925, partly present):
1) Uroporphyrinogen III => Precorrin 2. Reaction R03194 (cobA), as in step 1 of module M00924.
2) Precorrin 2 => Precorrin 3A. S-Adenosyl-L-methionine + Precorrin 2 <=> S-Adenosyl-L-homocysteine + Precorrin 3A + H+ (R03948, EC 2.1.1.130). Catalysed by precorrin-2/cobalt-factor-2 C20-methyltransferase: cobI.
3) Precorrin 3A => Precorrin 3B. Reaction R05217. No gene is listed for this step.
4) Precorrin 3B => Precorrin 4. S-Adenosyl-L-methionine + Precorrin 3B <=> S-Adenosyl-L-homocysteine + Precorrin 4 (R05180, EC 2.1.1.131). Catalysed by precorrin-3B C17-methyltransferase / cobalt-factor III methyltransferase: cobJ.
5) Precorrin 4 => Precorrin 5. S-Adenosyl-L-methionine + Precorrin 4 <=> S-Adenosyl-L-homocysteine + Precorrin 5 (R05181, EC 2.1.1.133). Catalysed by precorrin-4/cobalt-precorrin-4 C11-methyltransferase: cobM.
6) Precorrin 5 => Precorrin 6X. Reaction R05219. No gene is listed for this step.
7) Precorrin 6X => Precorrin 6Y. Precorrin 6Y + NADP+ <=> Precorrin 6X + NADPH + H+ (R05150, EC 1.3.1.54). Catalysed by precorrin-6A/cobalt-precorrin-6A reductase: cobK.
8) Precorrin 6Y => Precorrin 8X. Reaction R05149. No gene is listed for this step.
9) Precorrin 8X <=> Hydrogenobyrinate (R05177, EC 5.4.99.61). Catalysed by precorrin-8X/cobalt-precorrin-8 methylmutase: LL095_09990.
10) Hydrogenobyrinate => Hydrogenobyrinate a,c diamide. Hydrogenobyrinate + 2 L-Glutamine + 2 ATP + 2 H2O <=> Hydrogenobyrinate a,c diamide + 2 Orthophosphate + 2 L-Glutamate + 2 ADP (R05224, EC 6.3.5.9). Catalysed by cobyrinic acid a,c-diamide synthase: LL095_18520.
11) Hydrogenobyrinate a,c diamide => Cob(II)yrinate a,c diamide. Reaction R05227. No gene is listed for this step.

Further reactions:
* Cob(I)yrinate a,c diamide => Adenosyl cobyrinate a,c diamide. Cob(I)yrinate a,c diamide + ATP <=> Adenosyl cobyrinate a,c diamide + Triphosphate (R05220, EC 2.5.1.17). Catalysed by cob(I)alamin adenosyltransferase: LL095_09790.
* Uroporphyrinogen I => Coproporphyrinogen I. Uroporphyrinogen I <=> Coproporphyrinogen I + 4 CO2 (R04972, EC 4.1.1.37). Catalysed by uroporphyrinogen decarboxylase: LL095_09040.
* Cob(I)alamin => Cobamide coenzyme. ATP + Cob(I)alamin <=> Triphosphate + Cobamide coenzyme (R01492, EC 2.5.1.154, 2.5.1.17). Catalysed by ethanolamine utilization cobalamin adenosyltransferase: LL095_06550; cob(I)alamin adenosyltransferase: LL095_09790.
* L-Threonine O-3-phosphate => D-1-Aminopropan-2-ol O-phosphate. L-Threonine O-3-phosphate <=> D-1-Aminopropan-2-ol O-phosphate + CO2 (R06530, EC 4.1.1.81). Catalysed by threonine-phosphate decarboxylase: LL095_18525.
* Cobinamide => Adenosyl cobinamide. ATP + Cobinamide <=> Triphosphate + Adenosyl cobinamide (R07268, EC 2.5.1.17). Catalysed by cob(I)alamin adenosyltransferase: LL095_09790.

Modules complete in this genome:
* Cobalamin biosynthesis, cobyrinate a,c-diamide => cobalamin (M00122)
